Pathway: Bacterial secretion system - Fructilactobacillus ixorae
KEGG pathway fix03070
Organism: Fructilactobacillus ixorae (Prokaryotes > Bacteria > Bacilli > Fructilactobacillus)
Genes are placed on KEGG's reference pathway by orthology. The organism may not use every step.
Class: Environmental Information Processing > Membrane transport

Genes:
  secE (M8332_01630): preprotein translocase subunit SecE [K03073]
  secG (M8332_01970): preprotein translocase subunit SecG [K03075]
  M8332_02085: hypothetical protein [K03076]
  secY (M8332_05135): preprotein translocase subunit SecY [K03076]
  M8332_06310: accessory Sec system protein translocase subunit SecY2 [K03076]
  yajC (M8332_02620): preprotein translocase subunit YajC [K03210]
  yidC (M8332_03135): membrane protein insertase YidC [K03217]
  yidC (M8332_06820): membrane protein insertase YidC [K03217]
  secA (M8332_01840): preprotein translocase subunit SecA [K03070; EC 7.4.2.8]
  secA2 (M8332_02080): accessory Sec system translocase SecA2 [K03070; EC 7.4.2.8]
  secA2 (M8332_06315): accessory Sec system translocase SecA2 [K03070; EC 7.4.2.8]
  ftsY (M8332_03375): signal recognition particle-docking protein FtsY [K03110]
  ffh (M8332_03385): signal recognition particle protein [K03106; EC 3.6.5.4]
